Galactose metabolism in Planifilum fulgidum

Class: Carbohydrate metabolism. Proteins placed by automatic annotation (unreviewed entries).

Member: galactokinase (EC 2.7.1.6). Genes: galK (SAMN04488025_10752, A0A1I2M704)
  alpha-D-galactose + ATP = alpha-D-galactose 1-phosphate + ADP + H(+) [RHEA:13553]
Member: UDP-glucose--hexose-1-phosphate uridylyltransferase (EC 2.7.7.12). Genes: SAMN04488025_10751 (A0A1I2M6Z8)
  alpha-D-galactose 1-phosphate + UDP-alpha-D-glucose = alpha-D-glucose 1-phosphate + UDP-alpha-D-galactose [RHEA:13989]
Member: UDP-glucose 4-epimerase (EC 5.1.3.2). Genes: SAMN04488025_10753 (A0A1I2MD25)
  UDP-alpha-D-glucose = UDP-alpha-D-galactose [RHEA:22168]
